Organism: Selaginella moellendorffii

Inferred computationally, by protein orthology, from the curated rice pathway; names of forms and residue numbers follow that pathway's proteins.

Steps in order:

Step 1. Adenosylmethionine decarboxylase
Equation: AdoMet => CO2 + dc-AdoMet
Compartment: cytosol
Catalyst: Homologues of adenosinemethionine decarboxylase (LOC_Os04g42090), adenosylmethionine decarboxylase activity (EC 4.1.1.50)
Where:
  AdoMet = S-adenosyl-L-methionine zwitterion
  dc-AdoMet = S-adenosylmethioninaminium
  Homologues of adenosinemethionine decarboxylase (LOC_Os04g42090) = any of LOC9657148, LOC9638760, LOC9643030, LOC9654950, LOC9650684, LOC9634525
Leads to: step 2
Leads on, in another pathway, to: Spermine synthase

Step 2. Spermidine synthase
Equation: Putrescine + dc-AdoMet => MTAD + SPM
Compartment: cytosol
Catalyst: Homologues of spermidine synthase (LOC_OS06G33710.1), spermidine synthase activity (EC 2.5.1.16)
Where:
  Putrescine = 1,4-butanediammonium
  MTAD = 5'-S-methyl-5'-thioadenosine
  SPM = spermidine(3+)
  Homologues of spermidine synthase (LOC_OS06G33710.1) = any of LOC9654689, LOC9652665, LOC9656651, LOC9655083
Follows, from another pathway: N-carbamoylputrescine amidase

Members (10): LOC9634525, LOC9638760, LOC9643030, LOC9650684, LOC9652665, LOC9654689, LOC9654950, LOC9655083, LOC9656651, LOC9657148

These steps make up the pathway: Spermidine biosynthesis
Plant Reactome R-SMO-1119343; GO: spermidine biosynthetic process (GO:0008295)

Parent pathway: Amine and polyamine biosynthesis